YL32 (AGStecher/OMM12-Resource): glutathione-mediated detoxification II
Organism: Enterocloster clostridioformis
7 reactions and 3 genes.

1. L-Cysteine hydrogen-sulfide-lyase (deaminating; pyruvate-forming) (rxn00566_c0), EC 4.4.1.1, 4.2.1.15
   H2O + L-Cysteine → H+ + Pyruvate + NH3 + H2S  (cytosol)
   Genes: QQQ98225_1 or QQR00340_1 or QQR01681_1

2. L-Cystine L-Cysteine-lyase (deaminating) (rxn01735_c0), EC 4.4.1.1, 4.2.1.15
   H2O + L-Cystine ⇌ Pyruvate + NH3 + Thiocysteine  (cytosol)
   Genes: QQQ98225_1 or QQR00340_1 or QQR01681_1

3. Cystathionine L-homocysteine-lyase (deaminating) (rxn00950_c0), EC 4.4.1.13, 4.4.1.6, 4.4.1.8
   H2O + Cystathionine → Pyruvate + NH3 + Homocysteine  (cytosol)
   Genes: QQQ98225_1

4. Selenocystathionine L-homocysteine-lyase (deaminating) (rxn03379_c0), EC 4.4.1.13, 4.4.1.6, 4.4.1.8
   H2O + Selenocystathionine → Pyruvate + NH3 + Selenohomocysteine  (cytosol)
   Genes: QQQ98225_1

5. S-Alkyl-L-cysteine alkylthiol-lyase (deaminating) (rxn06282_c0), EC 4.4.1.13, 4.4.1.6, 4.4.1.8
   H2O + H+ + S-Alkyl-L-cysteine → Pyruvate + NH3 + Alkyl thiol  (cytosol)
   Genes: QQQ98225_1

6. RS-CH2-CH(NH3+)COO- thiol-lyase (deaminating) (rxn06404_c0), EC 4.4.1.13, 4.4.1.6, 4.4.1.8
   H2O + H+ + S-Aryl-L-cysteine → Pyruvate + NH3 + RSH  (cytosol)
   Genes: QQQ98225_1

7. L-cystathionine L-homocysteine-lyase (deaminating; pyruvate-forming) (rxn15166_c0), EC 4.4.1.13, 4.4.1.6, 4.4.1.8
   H2O + (2R)-2-azaniumyl-4-{[(2R)-2-azaniumyl-2-carboxylatoethyl]sulfanyl}butanoate → Pyruvate + NH3 + Homocysteine  (cytosol)
   Genes: QQQ98225_1

Genes: QQQ98225_1, QQR00340_1, QQR01681_1